Organism: Rippkaea orientalis PCC 8801. Proteins placed by automatic annotation (unreviewed entries).

Sub-pathway: 1,4-dihydroxy-2-naphthoate from chorismate
Step 3 of 7: 2-succinyl-6-hydroxy-2,4-cyclohexadiene-1-carboxylate synthase (EC 4.2.99.20). Genes: menH (PCC8801_3284, B7JZ44)
  5-enolpyruvoyl-6-hydroxy-2-succinyl-cyclohex-3-ene-1-carboxylate = (1R,6R)-6-hydroxy-2-succinyl-cyclohexa-2,4-diene-1-carboxylate + pyruvate [RHEA:25597]
Step 4 of 7: o-succinylbenzoate synthase (EC 4.2.1.113). Genes: menC (PCC8801_1207, B7K2D8)
  (1R,6R)-6-hydroxy-2-succinyl-cyclohexa-2,4-diene-1-carboxylate = 2-succinylbenzoate + H2O [RHEA:10196]
Step 6 of 7: 1,4-dihydroxy-2-naphthoyl-CoA synthase (EC 4.1.3.36). Genes: menB (PCC8801_0257, B7K338)
  2-succinylbenzoyl-CoA + H(+) = 1,4-dihydroxy-2-naphthoyl-CoA + H2O [RHEA:26562]

Pathway: 1,4-dihydroxy-2-naphthoate biosynthesis (quinol/quinone metabolism) in Rippkaea orientalis PCC 8801.
